nitrobenzene degradation II

Organism: Zea mays M37W
Source: MaizeGDB_E2P2_M37W E2P2 pathway table (computationally predicted pathway/genome database)

Steps:
1. nitrobenzene + dioxygen + NADH => catechol + nitrite + NAD+ (EC 1.14.12.23; RXN-3661)
   enzyme: nitroarene dioxygenase, encoded by Zm00032ab146800, Zm00032ab205670

Genes (2): Zm00032ab146800, Zm00032ab205670

Identifier: PWY-5640
Pathway class: Nitrobenzene Degradation
Evidence in the reference record: computational

Summary (from the reference record of this pathway):
Summary from MetaCyc:

nitrobenzene is frequently released in the effluent from explosives manufacture as well as in the manufacture of organic chemicals and plastics. It is the primary starting material for the manufacture of aniline, a compound used in the production of polyurethane [PMID 8368838]. The pollution potential of nitrobenzene is very large, and it is listed among the U.S. Environmental Protection Agency priority pollutants.

The bacterium Comamonas sp. JS765, which was isolated from an industrial waste treatment plant in New Jersey, can utilize nitrobenzene as the sole source for carbon, nitrogen and energy [PMID 16535050]. nitrobenzene is converted to catechol by the enzyme nitrobenzene dioxygenase, a large complex that belongs to the family of Rieske nonheme iron oxygenases [PMID 11823201]. The catechol is then degraded by a meta-cleavage pathway via 2-oxopent-4-enoate to pyruvate and acetyl-CoA [PMID 10382261].

A different pathway for the degeradation of nitrobenzene is described in nitrobenzene degradation I.
